Organism: Dioscorea dumetorum
Source: MapMan bin assignment (PLAZA 5.0)

Genes assigned to this bin (2):
- DDU059G0187
- DDU256G0031

MapMan bin: External stimuli response > pathogen > pattern-triggered immunity (PTI) network > bacterial elicitor response > FLS2-BAK1 flagellin receptor complex > dynamically associated protein kinase (BIK1)
Identifier: 26.9.1.1.1.3
Parent bin: External stimuli response > pathogen > pattern-triggered immunity (PTI) network > bacterial elicitor response > FLS2-BAK1 flagellin receptor complex
